EMBL GEMs Frateuria aurantia DSM 6220: Amino Acid Metabolism
Organism: Frateuria aurantia DSM 6220
3 reactions and 2 genes.
The model file names no subsystems; reactions are grouped by the subsystem or pathway that their identifiers have in BiGG, VMH, KEGG or MetaCyc, so a group may be only a fragment of its pathway.

1. Pyridoxal-5-phosphate synthase
   Glyceraldehyde 3-phosphate + L-Glutamine + Alpha-D-Ribose 5-phosphate => L-Glutamate + H+ + 3 H2O + Phosphate + Pyridoxal 5'-phosphate  (cytosol)
   Genes: WP_014403521.1 and WP_083841234.1

2. Ornithine transacetylase, EC 2.3.1.35
   N2-Acetyl-L-ornithine + L-Glutamate <=> N-Acetyl-L-glutamate + Ornithine  (cytosol)

3. Phosphoserine:homoserine phosphotransferase
   L-Homoserine + O-Phospho-L-serine => O-Phospho-L-homoserine + L-Serine  (cytosol)

Genes: WP_014403521.1, WP_083841234.1